# Sopen02g022450 targets

Organism: Solanum pennellii
Source: PlantRegMap
Method: promoter scan with the factor's binding motif, no further support

Genes with the motif in their promoter (523):
Sopen03g022510 Sopen01g029440 Sopen01g025890 Sopen01g008400 Sopen06g006700 Sopen05g017660 Sopen06g017980 Sopen00g004980 Sopen00g004800 Sopen02g001400 Sopen07g022400 Sopen11g013960 Sopen03g033650 Sopen05g021070 Sopen09g018510 Sopen02g002940 Sopen12g017460 Sopen12g022890 Sopen02g033830 Sopen07g017830 Sopen05g016740 Sopen03g039860 Sopen03g040860 Sopen11g028930 Sopen05g019610
Sopen07g015370 Sopen03g012400 Sopen10g011210 Sopen05g020320 Sopen08g031250 Sopen07g010140 Sopen03g027790 Sopen10g033670 Sopen05g012090 Sopen09g008250 Sopen10g008070 Sopen04g018650 Sopen05g021080 Sopen01g010670 Sopen04g022930 Sopen02g002050 Sopen04g024490 Sopen10g007480 Sopen07g015760 Sopen00g004960 Sopen03g007450 Sopen06g010610 Sopen07g013870 Sopen10g028120 Sopen12g004930
Sopen09g023180 Sopen09g012800 Sopen01g025710 Sopen06g007070 Sopen01g014470 Sopen05g018210 Sopen01g007050 Sopen12g027540 Sopen11g016700 Sopen10g021710 Sopen07g018600 Sopen09g022070 Sopen10g010880 Sopen04g009660 Sopen03g026970 Sopen12g015590 Sopen09g011490 Sopen01g040000 Sopen06g032450 Sopen10g012850 Sopen07g012550 Sopen03g011030 Sopen00g002830 Sopen10g023610 Sopen06g014690
Sopen04g014940 Sopen10g014880 Sopen05g008740 Sopen04g028250 Sopen06g007460 Sopen06g021190 Sopen04g013010 Sopen07g016580 Sopen02g036010 Sopen12g018870 Sopen03g016880 Sopen01g042020 Sopen12g011520 Sopen01g014460 Sopen09g034140 Sopen08g008050 Sopen06g011420 Sopen05g018400 Sopen04g027690 Sopen12g018700 Sopen02g004340 Sopen06g033090 Sopen09g023880 Sopen05g016880 Sopen02g011080
Sopen10g023780 Sopen09g004150 Sopen08g027250 Sopen12g028990 Sopen02g027880 Sopen03g010170 Sopen08g029040 Sopen12g022790 Sopen02g013740 Sopen05g027650 Sopen05g029540 Sopen01g042640 Sopen11g021320 Sopen05g024580 Sopen05g006380 Sopen09g026270 Sopen09g023590 Sopen06g014630 Sopen09g032520 Sopen08g002350 Sopen12g012200 Sopen10g025400 Sopen07g027520 Sopen09g017680 Sopen04g010180
Sopen06g006270 Sopen03g020940 Sopen12g020790 Sopen04g015930 Sopen08g010460 Sopen11g008500 Sopen03g001090 Sopen09g005840 Sopen10g036010 Sopen04g002370 Sopen09g019740 Sopen05g020170 Sopen06g005010 Sopen07g026340 Sopen03g031960 Sopen12g002310 Sopen06g006870 Sopen01g027650 Sopen07g019800 Sopen10g018250 Sopen10g016200 Sopen01g024070 Sopen07g009350 Sopen08g031370 Sopen01g028020
Sopen10g011100 Sopen01g021490 Sopen09g015420 Sopen08g028990 Sopen06g024460 Sopen06g035170 Sopen07g011800 Sopen07g001730 Sopen04g009760 Sopen01g019860 Sopen07g013850 Sopen06g005000 Sopen09g017130 Sopen02g033220 Sopen07g012520 Sopen01g020060 Sopen01g038150 Sopen01g018300 Sopen11g013300 Sopen12g007940 Sopen10g017060 Sopen11g017560 Sopen09g018520 Sopen05g021760 Sopen11g028450
Sopen08g013980 Sopen12g025690 Sopen10g005810 Sopen08g008230 Sopen02g009870 Sopen01g008470 Sopen01g015410 Sopen01g012290 Sopen05g023950 Sopen11g023920 Sopen01g020570 Sopen08g006960 Sopen05g005350 Sopen04g035340 Sopen10g010160 Sopen04g015490 Sopen06g018420 Sopen09g017880 Sopen06g021200 Sopen10g015520 Sopen09g004490 Sopen09g006050 Sopen07g012450 Sopen07g012640 Sopen12g016330
Sopen03g039540 Sopen10g023110 Sopen02g038840 Sopen11g012620 Sopen01g024910 Sopen01g020960 Sopen05g029290 Sopen06g002950 Sopen12g025280 Sopen01g038830 Sopen12g019280 Sopen03g033530 Sopen01g004080 Sopen01g011040 Sopen09g035690 Sopen06g004320 Sopen09g022600 Sopen01g006800 Sopen04g016930 Sopen12g003360 Sopen01g006190 Sopen05g030120 Sopen09g032860 Sopen11g013600 Sopen10g008690
Sopen10g018560 Sopen04g004060 Sopen01g020950 Sopen12g008780 Sopen01g051120 Sopen00g001060 Sopen01g014440 Sopen03g006350 Sopen12g029740 Sopen09g022660 Sopen06g013510 Sopen10g013630 Sopen06g016130 Sopen09g022420 Sopen11g018360 Sopen01g054170 Sopen09g020820 Sopen09g014930 Sopen11g006910 Sopen03g040190 Sopen07g018710 Sopen12g008850 Sopen02g035750 Sopen08g022930 Sopen09g006530
Sopen05g014100 Sopen08g006350 Sopen01g006230 Sopen08g009740 Sopen06g006110 Sopen02g019570 Sopen02g025900 Sopen09g023760 Sopen01g007170 Sopen10g016660 Sopen07g021100 Sopen03g019620 Sopen11g011370 Sopen08g020070 Sopen03g021110 Sopen10g008940 Sopen12g009190 Sopen05g010890 Sopen12g008200 Sopen07g010260 Sopen11g028940 Sopen08g015630 Sopen05g002090 Sopen05g001890 Sopen08g013640
Sopen04g025870 Sopen06g031040 Sopen05g016200 Sopen11g028920 Sopen12g012940 Sopen05g017550 Sopen12g016050 Sopen10g003310 Sopen02g037910 Sopen05g013410 Sopen04g013760 Sopen09g014130 Sopen07g003010 Sopen02g027550 Sopen02g008850 Sopen07g019820 Sopen12g023440 Sopen10g020050 Sopen12g015580 Sopen12g023030 Sopen04g036320 Sopen10g007930 Sopen04g009180 Sopen05g015350 Sopen11g028520
Sopen01g018330 Sopen03g008750 Sopen08g009580 Sopen11g019450 Sopen06g034490 Sopen05g022860 Sopen02g010890 Sopen02g004840 Sopen06g006080 Sopen03g031100 Sopen07g009220 Sopen01g014600 Sopen10g009480 Sopen11g015370 Sopen03g024170 Sopen12g027950 Sopen03g014160 Sopen04g024510 Sopen08g017180 Sopen09g021760 Sopen06g017180 Sopen07g018500 Sopen09g016910 Sopen06g007130 Sopen10g020250
Sopen10g022170 Sopen07g021890 Sopen11g019440 Sopen07g029750 Sopen06g035150 Sopen06g009030 Sopen01g022970 Sopen12g020850 Sopen01g003770 Sopen00g009790 Sopen12g021750 Sopen03g002010 Sopen12g028680 Sopen08g015350 Sopen09g008240 Sopen09g023300 Sopen03g026370 Sopen02g033840 Sopen12g009090 Sopen02g037990 Sopen04g001130 Sopen07g024520 Sopen04g018620 Sopen03g018420 Sopen07g010850
Sopen00g006850 Sopen07g028190 Sopen01g027620 Sopen05g019050 Sopen10g001730 Sopen01g007440 Sopen08g016040 Sopen01g048550 Sopen02g037250 Sopen11g016160 Sopen01g005470 Sopen12g028490 Sopen03g034660 Sopen11g019140 Sopen04g021760 Sopen03g038100 Sopen09g011000 Sopen11g021500 Sopen00g006540 Sopen10g001120 Sopen08g007480 Sopen04g019400 Sopen11g020170 Sopen09g018820 Sopen06g004330
Sopen09g005130 Sopen01g034080 Sopen02g014230 Sopen07g020290 Sopen06g030380 Sopen10g004170 Sopen09g025970 Sopen01g022210 Sopen10g008710 Sopen04g022200 Sopen04g024760 Sopen05g013370 Sopen09g001120 Sopen12g009440 Sopen12g018040 Sopen06g031170 Sopen08g014870 Sopen01g030150 Sopen01g016210 Sopen05g016000 Sopen06g027310 Sopen08g015390 Sopen07g020200 Sopen03g025530 Sopen04g022560
Sopen02g033780 Sopen01g038990 Sopen00g004810 Sopen03g011170 Sopen12g012920 Sopen09g005080 Sopen11g022200 Sopen04g009980 Sopen07g006740 Sopen09g019550 Sopen03g035310 Sopen08g027520 Sopen01g034390 Sopen01g022140 Sopen10g005460 Sopen05g010370 Sopen04g015800 Sopen11g021300 Sopen09g004910 Sopen02g026940 Sopen01g011220 Sopen11g017600 Sopen09g018550 Sopen07g018360 Sopen02g001650
Sopen08g010420 Sopen03g015460 Sopen11g009600 Sopen01g026080 Sopen04g009320 Sopen08g020910 Sopen06g009540 Sopen03g011510 Sopen11g009270 Sopen05g017700 Sopen12g011940 Sopen10g033320 Sopen11g003190 Sopen03g013590 Sopen02g024380 Sopen12g010110 Sopen02g029500 Sopen06g001230 Sopen10g015320 Sopen10g027670 Sopen02g035950 Sopen12g018960 Sopen05g016910 Sopen06g021520 Sopen03g016820
Sopen01g006820 Sopen01g021810 Sopen11g004550 Sopen06g012810 Sopen00g005880 Sopen07g030680 Sopen03g008100 Sopen04g014240 Sopen03g011010 Sopen03g037940 Sopen09g017490 Sopen09g017240 Sopen05g031270 Sopen08g008270 Sopen03g026920 Sopen11g022110 Sopen09g027050 Sopen02g006350 Sopen02g002800 Sopen08g016680 Sopen03g020220 Sopen05g023620 Sopen12g021080 Sopen08g031240 Sopen10g021030
Sopen04g009880 Sopen02g003650 Sopen10g035360 Sopen12g002600 Sopen00g012870 Sopen03g008380 Sopen03g019590 Sopen12g012190 Sopen02g030410 Sopen02g025850 Sopen11g002160 Sopen07g009960 Sopen09g034850 Sopen07g013880 Sopen08g009270 Sopen03g026960 Sopen05g011670 Sopen12g026080 Sopen07g030210 Sopen10g015630 Sopen04g034640 Sopen10g029170 Sopen03g004760 Sopen08g023390 Sopen05g022900
Sopen00g003760 Sopen04g018910 Sopen08g006550 Sopen02g026930 Sopen11g018820 Sopen09g023420 Sopen11g012300 Sopen10g012320 Sopen05g023680 Sopen09g016680 Sopen06g016430 Sopen07g021840 Sopen04g009630 Sopen06g026150 Sopen06g005440 Sopen07g025040 Sopen10g018270 Sopen07g005270 Sopen11g027370 Sopen03g008770 Sopen01g038080 Sopen12g017490 Sopen06g015780
